Organism: Burkholderia pseudomallei 1026b. Proteins placed by automatic annotation (unreviewed entries).

Sub-pathway: (S)-dihydroorotate from bicarbonate
Step 1 of 3: carbamoyl-phosphate synthase (glutamine-hydrolyzing) (EC 6.3.5.5); glutaminase (EC 3.5.1.2). Genes: carA (BP1026B_I2189, A0A0H3HRB5)
  hydrogencarbonate + L-glutamine + 2 ATP + H2O = carbamoyl phosphate + L-glutamate + 2 ADP + phosphate + 2 H(+) [RHEA:18633]
  L-glutamine + H2O = L-glutamate + NH4(+) [RHEA:15889]
Step 1 of 3: carbamoyl-phosphate synthase (glutamine-hydrolyzing) (EC 6.3.5.5); carbamoyl-phosphate synthase (ammonia) (EC 6.3.4.16). Genes: carB (BP1026B_I2187, A0A0H3HLI2)
  hydrogencarbonate + L-glutamine + 2 ATP + H2O = carbamoyl phosphate + L-glutamate + 2 ADP + phosphate + 2 H(+) [RHEA:18633]
  hydrogencarbonate + NH4(+) + 2 ATP = carbamoyl phosphate + 2 ADP + phosphate + 2 H(+) [RHEA:18029]
Step 2 of 3: aspartate carbamoyltransferase (EC 2.1.3.2). Genes: pyrB (BP1026B_I0629, A0A0H3HK38), BP1026B_II1274 (A0A0H3HT87)
  carbamoyl phosphate + L-aspartate = N-carbamoyl-L-aspartate + phosphate + H(+) [RHEA:20013]
Step 3 of 3: dihydroorotase (EC 3.5.2.3). Genes: pyrC (BP1026B_I0396, A0A0H3HLV0)
  (S)-dihydroorotate + H2O = N-carbamoyl-L-aspartate + H(+) [RHEA:24296]

Sub-pathway: orotate from (S)-dihydroorotate (quinone route)
Step 1 of 1: dihydroorotate dehydrogenase (quinone) (EC 1.3.5.2). Genes: pyrD (BP1026B_I1827, A0A0H3HJB1)
  (S)-dihydroorotate + a quinone = orotate + a quinol [RHEA:30187]

Sub-pathway: UMP from orotate
Step 1 of 2: orotate phosphoribosyltransferase (EC 2.4.2.10). Genes: pyrE (BP1026B_I3485, A0A0H3HT71)
  orotidine 5'-phosphate + diphosphate = orotate + 5-phospho-alpha-D-ribose 1-diphosphate [RHEA:10380]
Step 2 of 2: orotidine-5'-phosphate decarboxylase (EC 4.1.1.23). Genes: pyrF (BP1026B_I0346, A0A0H3HLQ3)
  orotidine 5'-phosphate + H(+) = UMP + CO2 [RHEA:11596]

Pathway: UMP biosynthesis via de novo pathway (pyrimidine metabolism) in Burkholderia pseudomallei 1026b.
